A KEGG organism pathway
Organism: Euwallacea fornicatus (polyphagous shot-hole borer) (Eukaryotes > Animals > Insects > Coleoptera)
Derived from the reference map by orthology, which does not show that the pathway is active here.
Only part of this genome's gene assignments is listed here.

Reactions:
- Hydrogen selenide => Selenophosphoric acid. ATP + Hydrogen selenide + H2O <=> AMP + Selenophosphoric acid + Orthophosphate (R03595, EC 2.7.9.3). Catalysed by selenide, water dikinase: Sps1 (136348690).
- Selenate => Adenylyl selenate. ATP + Selenate <=> Diphosphate + Adenylyl selenate (R04929, EC 2.7.7.4). Catalysed by 3'-phosphoadenosine 5'-phosphosulfate synthase: 136340761, Papss (136344671).
- Se-Methyl-L-selenocysteine => Methaneselenol. Se-Methyl-L-selenocysteine + H2O <=> Pyruvate + Ammonia + Methaneselenol (R09366, EC 4.4.1.1, 4.4.1.13). Catalysed by kynurenine---oxoglutarate transaminase / cysteine-S-conjugate beta-lyase / glutamine---phenylpyruvate transaminase: Kyat (136345527); cystathionine gamma-lyase: Cth (136349547).
- Se-Methyl-L-selenocysteine => Methylselenopyruvate. Se-Methyl-L-selenocysteine + 4-Methylthio-2-oxobutanoic acid <=> Methylselenopyruvate + L-Methionine (R09373, EC 2.6.1.-). Catalysed by kynurenine---oxoglutarate transaminase / cysteine-S-conjugate beta-lyase / glutamine---phenylpyruvate transaminase: Kyat.
- L-Selenocystathionine => Selenohomocysteine. L-Selenocystathionine + H2O <=> Selenohomocysteine + Ammonia + Pyruvate (R04941, EC 4.4.1.13). Catalysed by kynurenine---oxoglutarate transaminase / cysteine-S-conjugate beta-lyase / glutamine---phenylpyruvate transaminase: Kyat.
- L-Selenomethionine => Methaneselenol. L-Selenomethionine + H2O <=> Methaneselenol + Ammonia + 2-Oxobutanoate (R04770, EC 4.4.1.1). Catalysed by cystathionine gamma-lyase: Cth.
- L-Selenomethionine => Selenomethionyl-tRNA(Met). ATP + L-Selenomethionine + tRNA(Met) <=> AMP + Diphosphate + Selenomethionyl-tRNA(Met) (R04773, EC 6.1.1.10). Catalysed by methionyl-tRNA synthetase: MetRS (136341647), MetRS-m (136348649).
- Selenite => Hydrogen selenide. Hydrogen selenide + 3 NADP+ + 3 H2O <=> Selenite + 3 NADPH + 5 H+ (R03596, EC 1.8.1.9). Catalysed by thioredoxin reductase (NADPH): Trxr1 (136341436).
- Methylselenic acid => Methaneselenol. 2 NADPH + 2 H+ + Methylselenic acid <=> 2 NADP+ + 2 H2O + Methaneselenol (R09372, EC 1.8.1.9). Catalysed by thioredoxin reductase (NADPH): Trxr1.

The pathway described above: Selenocompound metabolism - Euwallacea fornicatus (polyphagous shot-hole borer)
KEGG pathway efor00450
Class: Metabolism > Metabolism of other amino acids
